Thymidylate biosynthesis in Halobacteroides halobius DSM 5150

Genome GCF_000328625.1 (Clostridia); 4 of 7 orthologous groups present.

- NrdD, Anaerobic ribonucleoside-triphosphate reductase (COG1328; EC 1.1.98.6): HALHA_RS04070 (WP_015326524.1, 502 aa), HALHA_RS13355 (WP_015327798.1, 1532 aa)
  a ribonucleoside 5'-triphosphate + formate + H(+) = a 2'-deoxyribonucleoside 5'-triphosphate + CO2 + H2O
- Dut, dUTP pyrophosphatase (dUTPase) (COG0756; EC 3.6.1.23): HALHA_RS03515 (WP_015326415.1, 144 aa)
  dUTP + H2O = dUMP + diphosphate + H(+)
- ThyX, Thymidylate synthase, FAD-dependent (COG1351; EC 2.1.1.148): HALHA_RS00850 (WP_015325908.1, 131 aa), HALHA_RS00860 (WP_015325910.1, 293 aa)
  dUMP + (6R)-5,10-methylene-5,6,7,8-tetrahydrofolate + NADPH + H(+) = dTMP + (6S)-5,6,7,8-tetrahydrofolate + NADP(+)
- Tmk, Thymidylate kinase (COG0125; EC 2.7.4.9): HALHA_RS00295 (WP_015325808.1, 222 aa)
  dTMP + ATP = dTDP + ADP
Not found in this genome: Dcd (COG0717), Dut2 (COG4508), ThyA (COG0207)
